One subsystem of Gut microbiome atlas model msp_0962, a genome-scale metabolic model of unclassified Anaerotruncus (metagenomic species pangenome msp_0962): 65 reactions.
The model file names no subsystems; reactions are grouped by the subsystem or pathway that their identifiers have in BiGG, VMH, KEGG or MetaCyc, so a group may be only a fragment of its pathway.

1. ATP phosphohydrolase (protein-secreting), EC 3.6.1.3, 3.6.1.5, 3.6.1.8, 3.6.1.15, 3.6.3.1, 3.6.3.2, 3.6.3.3, 3.6.3.4, 3.6.3.5, 3.6.3.6, 3.6.3.7, 3.6.3.8, 3.6.3.9, 3.6.3.10, 3.6.3.11, 3.6.3.12, 3.6.3.14, 3.6.3.15, 3.6.3.16, 3.6.3.17, 3.6.3.18, 3.6.3.19, 3.6.3.20, 3.6.3.21, 3.6.3.22, 3.6.3.23, 3.6.3.24, 3.6.3.25, 3.6.3.26, 3.6.3.27, 3.6.3.28, 3.6.3.29, 3.6.3.30, 3.6.3.31, 3.6.3.32, 3.6.3.33, 3.6.3.34, 3.6.3.35, 3.6.3.36, 3.6.3.37, 3.6.3.38, 3.6.3.39, 3.6.3.40, 3.6.3.41, 3.6.3.42, 3.6.3.43, 3.6.3.44, 3.6.3.46, 3.6.3.47, 3.6.3.48, 3.6.3.49, 3.6.3.50, 3.6.3.51, 3.6.3.52, 3.6.3.53, 3.6.4.1, 3.6.4.2, 3.6.4.3, 3.6.4.4, 3.6.4.5, 3.6.4.6, 3.6.4.7, 3.6.4.8, 3.6.4.9, 3.6.4.10, 3.6.4.11, 3.6.1.-
   H2O + ATP → ADP + Phosphate + H+  (cytosol)

2. ATP pyrophosphohydrolase, EC 3.6.1.8
   H2O + ATP → PPi + AMP  (cytosol)

3. ATP pyrophosphate-lyase (cyclizing), EC 4.6.1.1
   ATP → PPi + cAMP  (cytosol)

4. ATP:AMP phosphotransferase, EC 2.7.4.3
   ATP + AMP ⇌ 2 ADP  (cytosol)

5. AMP phosphoribohydrolase, EC 3.2.2.4
   H2O + AMP ⇌ ribose-5-phosphate + Adenine  (cytosol)

6. AMP:pyrophosphate phosphoribosyltransferase, EC 2.4.2.7, 2.4.2.8
   PRPP + Adenine → PPi + AMP  (cytosol)

7. Adenosine:orthophosphate ribosyltransferase, EC 2.4.2.1
   Phosphate + H+ + Adenosine ⇌ Adenine + Ribose 1-phosphate  (cytosol)

8. Deoxyadenosine:orthophosphate ribosyltransferase, EC 2.4.2.1, 2.4.2.4
   Phosphate + H+ + Deoxyadenosine ⇌ Adenine + deoxyribose-1-phosphate  (cytosol)

9. Deoxyguanosine:orthophosphate ribosyltransferase, EC 2.4.2.1, 2.4.2.4
   Phosphate + H+ + Deoxyguanosine ⇌ Guanine + deoxyribose-1-phosphate  (cytosol)

10. GMP:pyrophosphate phosphoribosyltransferase, EC 2.4.2.7, 2.4.2.8, 2.4.2.22
   PRPP + Guanine → PPi + GMP  (cytosol)

11. ATP:(d)GMP phosphotransferase, EC 2.7.4.8
   ATP + GMP ⇌ ADP + GDP  (cytosol)

12. Guanosine 5'-monophosphate phosphohydrolase, EC 3.1.3.5, 3.1.3.5
   H2O + GMP → Phosphate + H+ + Guanosine  (cytosol)

13. guanosine:orthophosphate ribosyltransferase, EC 2.4.2.1, 2.4.2.15
   Phosphate + H+ + Guanosine ⇌ Guanine + Ribose 1-phosphate  (cytosol)

14. Guanine aminohydrolase, EC 3.5.4.3
   H2O + H+ + Guanine → NH3 + XAN  (cytosol)

15. XMP:pyrophosphate phosphoribosyltransferase, EC 2.4.2.22, 2.4.2.8
   PRPP + XAN → PPi + XMP  (cytosol)

16. IMP:NAD+ oxidoreductase, EC 1.1.1.205
   H2O + NAD + IMP ⇌ NADH + H+ + XMP  (cytosol)

17. Xanthosine-5'-phosphate:ammonia ligase (AMP-forming), EC 6.3.4.1, 6.3.5.2
   ATP + NH3 + XMP ⇌ PPi + AMP + H+ + GMP  (cytosol)

18. Xanthosine-5'-phosphate:L-glutamine amido-ligase (AMP-forming), EC 6.3.5.2
   H2O + ATP + L-Glutamine + XMP → PPi + AMP + L-Glutamate + H+ + GMP  (cytosol)

19. Xanthosine 5'-phosphate phosphohydrolase, EC 3.1.3.5, 3.1.3.5
   H2O + XMP → Phosphate + H+ + Xanthosine  (cytosol)

20. Xanthosine:orthophosphate ribosyltransferase, EC 2.4.2.1
   Phosphate + H+ + Xanthosine ⇌ XAN + Ribose 1-phosphate  (cytosol)

21. inosine:orthophosphate ribosyltransferase, EC 2.4.2.1, 2.4.2.15
   Phosphate + H+ + Inosine ⇌ HYXN + Ribose 1-phosphate  (cytosol)

22. IMP:pyrophosphate phosphoribosyltransferase, EC 2.4.2.8
   PRPP + HYXN → PPi + IMP  (cytosol)

23. Inosine 5'-monophosphate phosphohydrolase, EC 3.1.3.5, 3.1.3.5
   H2O + IMP → Phosphate + H+ + Inosine  (cytosol)

24. IMP 1,2-hydrolase (decyclizing), EC 3.5.4.10
   H2O + IMP ⇌ FAICAR  (cytosol)

25. IMP:L-aspartate ligase (GDP-forming), EC 6.3.4.4
   GTP + L-Aspartate + IMP ⇌ Phosphate + GDP + 2 H+ + Adenylosuccinate  (cytosol)

26. N6-(1,2-Dicarboxyethyl)AMP AMP-lyase, EC 4.3.2.2
   Adenylosuccinate ⇌ AMP + Fumarate  (cytosol)

27. 1-(5'-Phosphoribosyl)-5-amino-4-(N-succinocarboxamide)-imidazole, EC 4.3.2.2
   SAICAR ⇌ Fumarate + AICAR  (cytosol)

28. 10-Formyltetrahydrofolate:5'-phosphoribosyl-5-amino-4-, EC 2.1.2.3
   10-Formyltetrahydrofolate + AICAR → Tetrahydrofolate + FAICAR  (cytosol)

29. Deoxyinosine:orthophosphate ribosyltransferase, EC 2.4.2.1, 2.4.2.4
   Phosphate + H+ + Deoxyinosine ⇌ HYXN + deoxyribose-1-phosphate  (cytosol)

30. Adenosine 5'-monophosphate phosphohydrolase, EC 3.1.3.5, 3.1.3.5
   H2O + AMP → Phosphate + H+ + Adenosine  (cytosol)

31. P1,P4-Bis(5'-adenosyl) tetraphosphate nucleotidohydrolase, EC 3.6.1.17
   H2O + AppppA → ATP + AMP  (cytosol)

32. Guanosine 5'-triphosphate pyrophosphohydrolase, EC 3.6.1.8, 3.6.1.19
   H2O + GTP → PPi + GMP  (cytosol)

33. ATP:GTP 3'-pyrophosphotransferase, EC 2.7.6.5
   ATP + GTP → AMP + Guanosine 5'-triphosphate,3'-diphosphate  (cytosol)

34. Guanosine 3'-diphosphate 5'-triphosphate 5'-phosphohydrolase, EC 3.6.1.11, 3.6.1.40
   H2O + Guanosine 5'-triphosphate,3'-diphosphate → Phosphate + H+ + Guanosine 3',5'-bis(diphosphate)  (cytosol)

35. GTP:pyruvate O2-phosphotransferase, EC 2.7.1.40
   GDP + Phosphoenolpyruvate → Pyruvate + GTP  (cytosol)

36. GTP pyrophosphate-lyase (cyclizing), EC 4.6.1.1, 4.6.1.2
   GTP → PPi + cGMP  (cytosol)

37. 3'-Phosphoadenylylsulfate nucleotidohydrolase, EC 3.6.1.9, 3.6.2.2
   H2O + 3-phosphoadenylylsulfate → Adenosine 3-5-bisphosphate + Sulfate + H+  (cytosol)

38. Inosine 5'-triphosphate pyrophosphohydrolase, EC 3.6.1.8, 3.6.1.19
   H2O + ITP → PPi + IMP  (cytosol)

39. ADPribose ribophosphohydrolase, EC 3.6.1.13
   H2O + ADPribose → AMP + ribose-5-phosphate  (cytosol)

40. 5-Phosphoribosylamine:pyrophosphate phosphoribosyltransferase, EC 2.4.2.14
   H2O + L-Glutamine + PRPP → PPi + L-Glutamate + 5-Phosphoribosylamine  (cytosol)

41. 5-Phospho-D-ribosylamine:glycine ligase (ADP-forming), EC 6.3.4.13
   ATP + Glycine + 5-Phosphoribosylamine → ADP + Phosphate + H+ + GAR  (cytosol)

42. 10-Formyltetrahydrofolate:5'-phosphoribosylglycinamide, EC 2.1.2.2
   10-Formyltetrahydrofolate + GAR → H+ + Tetrahydrofolate + N-Formyl-GAR  (cytosol)

43. 5'-Phosphoribosylformylglycinamide:L-glutamine amido-ligase, EC 6.3.5.3
   H2O + ATP + L-Glutamine + N-Formyl-GAR → ADP + Phosphate + L-Glutamate + H+ + 5'-Phosphoribosylformylglycinamidine  (cytosol)

44. 2-(Formamido)-N1-(5-phosphoribosyl)acetamidine cyclo-ligase, EC 6.3.3.1
   ATP + 5'-Phosphoribosylformylglycinamidine ⇌ ADP + Phosphate + H+ + AIR  (cytosol)

45. P1,P4-Bis(5'-nucleosyl)-tetraphosphate nucleotidohydrolase, EC 3.6.1.17
   H2O + GppppG → GTP + GMP  (cytosol)

46. P1,P4-Bis(5'-nucleosyl)-tetraphosphate nucleotidohydrolase, EC 3.6.1.17
   H2O + XppppX → XMP + XTP  (cytosol)

47. XTP pyrophosphohydrolase, EC 3.6.1.19
   H2O + XTP → PPi + XMP  (cytosol)

48. 2'-Deoxyinosine-5'-triphosphate pyrophosphohydrolase, EC 3.6.1.19
   H2O + dITP → PPi + dIMP  (cytosol)

49. 2',3'-Cyclic AMP 3'-nucleotidohydrolase, EC 3.1.4.16
   H2O + 2',3'-Cyclic AMP → 3'-AMP  (cytosol)

50. 3'-Adenosine monophosphate phosphohydrolase, EC 3.1.3.6
   H2O + 3'-AMP → Phosphate + H+ + Adenosine  (cytosol)

51. 1-(5'-Phosphoribosyl)-5-amino-4-imidazolecarboxamide:pyrophosphate, EC 2.4.2.7
   PRPP + 5-Amino-4-imidazolecarboxyamide → PPi + AICAR  (cytosol)

52. 1-(5-Phosphoribosyl)-5-amino-4-carboxyimidazole:L-aspartate ligase, EC 6.3.2.6
   ATP + L-Aspartate + 5'-Phosphoribosyl-4-carboxy-5-aminoimidazole → ADP + Phosphate + 2 H+ + SAICAR  (cytosol)

53. 2',3'-Cyclic GMP 3'-nucleotidohydrolase, EC 3.1.4.16
   H2O + 2',3'-Cyclic GMP → Gp  (cytosol)

54. Guanosine 3'-phosphate phosphohydrolase, EC 3.1.3.6
   H2O + Gp → Phosphate + H+ + Guanosine  (cytosol)

55. Ureidoglycine aminohydrolase, EC 3.5.3.9
   H2O + Ureidoglycine ⇌ NH3 + Ureidoglycolate  (cytosol)

56. (-)-Ureidoglycolate urea-lyase, EC 4.3.2.3
   Ureidoglycolate → Glyoxalate + Urea  (cytosol)

57. (S)-Ureidoglycolate:NADP+ oxidoreductase, EC 1.1.1.154
   NADP + Ureidoglycolate ⇌ NADPH + H+ + Oxalurate  (cytosol)

58. (S)-Ureidoglycolate:NAD+ oxidoreductase, EC 1.1.1.154
   NADH + H+ + Oxalurate → NAD + Ureidoglycolate  (cytosol)

59. 5-carboxyamino-1-(5-phospho-D-ribosyl)imidazole carboxymutase, EC 5.4.99.18
   5'-Phosphoribosyl-4-carboxy-5-aminoimidazole → H+ + 5-phosphoribosyl-5-carboxyaminoimidazole  (cytosol)

60. Ribonucleotide reductase: GTP, EC 1.17.4.2
   GTP + trdrd → H2O + dGTP + trdox  (cytosol)

61. 2'-Deoxyguanosine 5'-triphosphate pyrophosphohydrolase, EC 3.6.1.19
   H2O + dGTP → PPi + dGMP  (cytosol)

62. 2'-Deoxyguanosine 5'-monophosphate phosphohydrolase, EC 3.1.3.5, 3.1.3.5
   H2O + dGMP → Phosphate + H+ + Deoxyguanosine  (cytosol)

63. dGTP triphosphohydrolase, EC 3.1.5.1
   H+ + Deoxyguanosine + Triphosphate → H2O + dGTP  (cytosol)

64. ATP:(d)GMP phosphotransferase, EC 2.7.4.12, 2.7.4.8
   ATP + dGMP ⇌ ADP + dGDP  (cytosol)

65. dATP:pyruvate O2-phosphotransferase, EC 2.7.1.40
   Phosphoenolpyruvate + dGDP → Pyruvate + dGTP  (cytosol)

Subsystem: Purine metabolism